palmitate biosynthesis III

Organism: Oryza glaberrima
Source: OglaberrimaCyc enzyme list, placed on PMN pathways by enzyme name (computationally predicted pathway/genome database)

Steps:
1. an acetoacetyl-[acp] + NADPH + H+ => a (3R)-3-hydroxybutanoyl-[acp] + NADP+ (EC 1.1.1.100; RXN-9514)
   no enzyme is linked to this step in the database
2. a (3R)-3-hydroxybutanoyl-[acp] => H2O + a (2E)-but-2-enoyl-[acp] (EC 4.2.1.59; 4.2.1.58-RXN)
   no enzyme is linked to this step in the database
3. a (2E)-but-2-enoyl-[acp] + NADPH + H+ => a butanoyl-[acp] + NADP+ (EC 1.3.1.39, 1.3.1.10; RXN-9515)
   no enzyme is linked to this step in the database
4. a butanoyl-[acp] + a malonyl-[acp] + H+ => a 3-oxohexanoyl-[acp] + CO2 + a soluble [acyl-carrier protein] (EC 2.3.1.179, 2.3.1.41; RXN-9516)
   no enzyme is linked to this step in the database
5. a 3-oxohexanoyl-[acp] + NADPH + H+ => a (3R)-3-hydroxyhexanoyl-[acp] + NADP+ (EC 1.1.1.100; RXN-9518)
   no enzyme is linked to this step in the database
6. a (3R)-3-hydroxyhexanoyl-[acp] => a (2E)-hex-2-enoyl-[acp] + H2O (EC 4.2.1.59; RXN-9520)
   no enzyme is linked to this step in the database
7. a (2E)-hex-2-enoyl-[acp] + NADPH + H+ => a hexanoyl-[acp] + NADP+ (EC 1.3.1.39, 1.3.1.10; RXN-9521)
   no enzyme is linked to this step in the database
8. a hexanoyl-[acp] + a malonyl-[acp] + H+ => a 3-oxooctanoyl-[acp] + CO2 + a soluble [acyl-carrier protein] (EC 2.3.1.179, 2.3.1.41; RXN-9523)
   no enzyme is linked to this step in the database
9. a 3-oxooctanoyl-[acp] + NADPH + H+ => a (3R)-3-hydroxyoctanoyl-[acp] + NADP+ (EC 1.1.1.100; RXN-9524)
   no enzyme is linked to this step in the database
10. a (3R)-3-hydroxyoctanoyl-[acp] => a (2E)-oct-2-enoyl-[acp] + H2O (EC 4.2.1.59; 4.2.1.59-RXN)
   no enzyme is linked to this step in the database
11. a (2E)-oct-2-enoyl-[acp] + NADPH + H+ => an octanoyl-[acp] + NADP+ (EC 1.3.1.39, 1.3.1.10; RXN-9526)
   no enzyme is linked to this step in the database
12. an octanoyl-[acp] + a malonyl-[acp] + H+ => a 3-oxodecanoyl-[acp] + CO2 + a soluble [acyl-carrier protein] (EC 2.3.1.179, 2.3.1.41; RXN-9527)
   no enzyme is linked to this step in the database
13. a 3-oxodecanoyl-[acp] + NADPH + H+ => a (3R)-3-hydroxydecanoyl-[acp] + NADP+ (EC 1.1.1.100; RXN-9528)
   no enzyme is linked to this step in the database
14. a (3R)-3-hydroxydecanoyl-[acp] => a (2E)-dec-2-enoyl-[acp] + H2O (EC 4.2.1.59; RXN-9655)
   no enzyme is linked to this step in the database
15. a (2E)-dec-2-enoyl-[acp] + NADPH + H+ => a decanoyl-[acp] + NADP+ (EC 1.3.1.104, 1.3.1.10, 1.3.1.39; RXN-9530)
   no enzyme is linked to this step in the database
16. a decanoyl-[acp] + a malonyl-[acp] + H+ => a 3-oxododecanoyl-[acp] + CO2 + a soluble [acyl-carrier protein] (EC 2.3.1.179, 2.3.1.41; RXN-9531)
   no enzyme is linked to this step in the database
17. a 3-oxododecanoyl-[acp] + NADPH + H+ => a (3R)-3-hydroxydodecanoyl-[acp] + NADP+ (EC 1.1.1.100; RXN-9532)
   no enzyme is linked to this step in the database
18. a (3R)-3-hydroxydodecanoyl-[acp] => a (2E)-dodec-2-enoyl-[acp] + H2O (EC 4.2.1.59; RXN-9533)
   no enzyme is linked to this step in the database
19. a (2E)-dodec-2-enoyl-[acp] + NADPH + H+ => a dodecanoyl-[acp] + NADP+ (EC 1.3.1.104, 1.3.1.10, 1.3.1.39; RXN-9534)
   no enzyme is linked to this step in the database
20. a dodecanoyl-[acp] + a malonyl-[acp] + H+ => a 3-oxotetradecanoyl-[acp] + CO2 + a soluble [acyl-carrier protein] (EC 2.3.1.41, 2.3.1.179; RXN-9535)
   no enzyme is linked to this step in the database
21. a 3-oxotetradecanoyl-[acp] + NADPH + H+ => a (3R)-3-hydroxytetradecanoyl-[acp] + NADP+ (EC 1.1.1.100; RXN-9536)
   no enzyme is linked to this step in the database
22. a (3R)-3-hydroxytetradecanoyl-[acp] => a (2E)-tetradec-2-enoyl-[acp] + H2O (EC 4.2.1.59; RXN-9537)
   no enzyme is linked to this step in the database
23. a (2E)-tetradec-2-enoyl-[acp] + NADPH + H+ => a myristoyl-[acp] + NADP+ (EC 1.3.1.104, 1.3.1.10, 1.3.1.39; RXN-9538)
   no enzyme is linked to this step in the database
24. a myristoyl-[acp] + a malonyl-[acp] + H+ => a 3-oxohexadecanoyl-[acp] + CO2 + a soluble [acyl-carrier protein] (EC 2.3.1.179, 2.3.1.41; RXN-9539)
   no enzyme is linked to this step in the database
25. a 3-oxohexadecanoyl-[acp] + NADPH + H+ => a (3R)-3-hydroxyhexadecanoyl-[acp] + NADP+ (EC 1.1.1.100; RXN-9540)
   no enzyme is linked to this step in the database
26. a (3R)-3-hydroxyhexadecanoyl-[acp] => H2O + a (2E)-hexadec-2-enoyl-[acp] (EC 4.2.1.59; 4.2.1.61-RXN)
   no enzyme is linked to this step in the database
27. a (2E)-hexadec-2-enoyl-[acp] + NADPH + H+ => a palmitoyl-[acp] + NADP+ (EC 1.3.1.104, 1.3.1.10, 1.3.1.39; RXN-9542)
   no enzyme is linked to this step in the database
28. a palmitoyl-[acp] + H2O => palmitate + a soluble [acyl-carrier protein] + H+ (EC 3.1.2.14; RXN-9549)
   enzyme: palmitoyl-[acyl-carrier-protein] hydrolase, encoded by ORGLA09G0026100
29. palmitate + coenzyme A + ATP => palmitoyl-CoA + diphosphate + AMP (EC 6.2.1.3; RXN-9623)
   enzyme: palmitate-CoA ligase, encoded by ORGLA12G0039400, ORGLA12G0025500, ORGLA11G0142800, ORGLA11G0041500, ORGLA11G0027300, ORGLA06G0035700, ORGLA01G0218100, ORGLA05G0097100, ORGLA01G0204600, ORGLA05G0021700

Genes (11): ORGLA09G0026100, ORGLA12G0039400, ORGLA12G0025500, ORGLA11G0142800, ORGLA11G0041500, ORGLA11G0027300, ORGLA06G0035700, ORGLA01G0218100, ORGLA05G0097100, ORGLA01G0204600, ORGLA05G0021700

Identifier: PWY-8279
Pathway class: Palmitate Biosynthesis
Linked pathways: an acetoacetyl-[acp] -> fatty acid biosynthesis initiation I
Evidence in the reference record: computational
